L-kynurenine degradation in Marixanthomonas ophiurae

Class: Amino-acid degradation. Proteins placed by automatic annotation (unreviewed entries).

Sub-pathway: L-alanine and anthranilate from L-kynurenine
Step 1 of 1: kynureninase (EC 3.7.1.3). Genes: kynU (DZ858_07425, A0A3E1QCI6)
  L-kynurenine + H2O = anthranilate + L-alanine + H(+) [RHEA:16813]
  3-hydroxy-L-kynurenine + H2O = 3-hydroxyanthranilate + L-alanine + H(+) [RHEA:25143]
